pentose phosphate pathway (non-oxidative branch) II in Aureococcus anophagefferens
Subsystem of phaeogem Aureococcus anophagefferens, a genome-scale metabolic model of Aureococcus anophagefferens. It holds 6 reactions and 26 genes.

1. RXN-21730
   D-sedoheptulose 7-phosphate + diphosphate <=> D-sedoheptulose 1,7-bisphosphate + phosphate + H+  (cytosol)
   Genes: (EGB02062) or (EGB03850)

2. Sedoheptulose 1,7-bisphosphate D-glyceraldehyde-3-phosphate-lyase (SEDOBISALDOL-RXN)
   D-sedoheptulose 1,7-bisphosphate <=> glycerone phosphate + D-erythrose 4-phosphate  (cytosol)
   Genes: (EGB06059) or (EGB12879) or (EGB07323) or (EGB06859) or (EGB05823) or (EGB08591 and EGB05823) or (EGB10870 and EGB04348) or (EGB05343 and EGB12578)

3. D-Fructose 6-phosphate:D-glyceraldehyde-3-phosphate glycolaldehyde transferase (2TRANSKETO-RXN)
   D-erythrose 4-phosphate + D-xylulose 5-phosphate <=> D-glyceraldehyde 3-phosphate + β-D-fructofuranose 6-phosphate  (cytosol)
   Genes: (EGB09124) or (EGB03297) or (EGB04793 and EGB04792)

4. Sedoheptulose-7-phosphate:D-glyceraldehyde-3-phosphate (1TRANSKETO-RXN)
   D-sedoheptulose 7-phosphate + D-glyceraldehyde 3-phosphate <=> D-ribose 5-phosphate + D-xylulose 5-phosphate  (cytosol)
   Genes: (EGB09124) or (EGB03297) or (EGB04793 and EGB04792)

5. D-Ribose-5-phosphate ketol-isomerase (RIB5PISOM-RXN)
   D-ribose 5-phosphate <=> D-ribulose 5-phosphate  (cytosol)
   Genes: (EGB09484) or (EGB04766) or (EGB07017) or (EGB11016)

6. D-Ribulose-5-phosphate 3-epimerase (RIBULP3EPIM-RXN)
   D-ribulose 5-phosphate <=> D-xylulose 5-phosphate  (cytosol)
   Genes: (EGB03938 and EGB03298) or (EGB08183) or (EGB06788 and EGB08183) or (EGB08554) or (EGB10581)